MapMan bin: Vesicle trafficking > exocytic trafficking > Exocyst complex
Species: Manihot esculenta
Database: MapMan bin assignment (MapMan store resource 540)
Identifier: 22.4.1
Parent bin: Vesicle trafficking > exocytic trafficking
Child terms with annotated genes: Vesicle trafficking > exocytic trafficking > Exocyst complex > component EXO70 (24); Vesicle trafficking > exocytic trafficking > Exocyst complex > component SEC3 (1); Vesicle trafficking > exocytic trafficking > Exocyst complex > component SEC5 (1); Vesicle trafficking > exocytic trafficking > Exocyst complex > component SEC6 (3); Vesicle trafficking > exocytic trafficking > Exocyst complex > component SEC8 (2); Vesicle trafficking > exocytic trafficking > Exocyst complex > component SEC10 (3); Vesicle trafficking > exocytic trafficking > Exocyst complex > component SEC15 (2); Vesicle trafficking > exocytic trafficking > Exocyst complex > component EXO84 (4)

Vesicle trafficking > exocytic trafficking > Exocyst complex > component EXO70 (24):
manes.03g108200, LOC110609968, LOC110619372, LOC110614313, LOC110613084, LOC110603729, LOC110629809, LOC110612623, LOC110613557, LOC110627000, LOC110609303, LOC110619304, LOC110628882, manes.10g036300, LOC110617233, LOC110620380, LOC110622502, LOC110630240, LOC110617646, LOC110620712, LOC110627043, LOC110604195, LOC110609970, manes.s098100

Vesicle trafficking > exocytic trafficking > Exocyst complex > component SEC3 (1):
LOC110606698

Vesicle trafficking > exocytic trafficking > Exocyst complex > component SEC5 (1):
LOC110607392

Vesicle trafficking > exocytic trafficking > Exocyst complex > component SEC6 (3):
LOC110608633 manes.02g187300 LOC110606699

Vesicle trafficking > exocytic trafficking > Exocyst complex > component SEC8 (2):
- LOC110626859 (exocyst complex component SEC8)
- manes.01g054500

Vesicle trafficking > exocytic trafficking > Exocyst complex > component SEC10 (3):
- manes.05g029800
- LOC110615098 (exocyst complex component SEC10b)
- manes.05g029700

Vesicle trafficking > exocytic trafficking > Exocyst complex > component SEC15 (2):
- LOC110621721 (exocyst complex component SEC15A)
- LOC110612730 (exocyst complex component SEC15B)

Vesicle trafficking > exocytic trafficking > Exocyst complex > component EXO84 (4):
LOC110628513 LOC110603724 LOC110613301 LOC110600010
